Type X secretion system in Pseudobutyrivibrio xylanivorans MA3014

Genome GCF_008935055.1 (Clostridia); 1 of 6 orthologous groups present.

- ChiX, Type X secretion system peptidoglycan hydrolase component ChiX (COG6078): FXF36_RS14190 (WP_243143521.1, 207 aa)
Not found in this genome: ChiW (COG6077), ChiY (COG6079), ChiZ (COG6080), LydA (COG6081), ZliS (COG3926)
